Organism: Aquicoccus porphyridii. Proteins placed by automatic annotation (unreviewed entries).

Sub-pathway: heme O from protoheme
Step 1 of 1: heme o synthase (EC 2.5.1.141). Genes: ctaB (FLO80_15290, A0A5A9Z5L4)
  heme b + (2E,6E)-farnesyl diphosphate + H2O = Fe(II)-heme o + diphosphate [RHEA:28070]

Pathway: heme O biosynthesis (porphyrin-containing compound metabolism) in Aquicoccus porphyridii.
